23S rRNA modification in Biomaibacter acetigenes SK-G1

Genome GCF_003691585.1 (Clostridia); 8 of 12 orthologous groups present.

- RlmH, 23S rRNA pseudoU1915 N3-methylase RlmH (COG1576; EC 2.1.1.177): D2962_RS16890 (WP_120766915.1, 159 aa)
- RlmK, 23S rRNA G2069 N7-methylase RlmK or C1962 C5-methylase RlmI (COG1092; EC 2.1.1.264): D2962_RS05615 (WP_122014415.1, 390 aa)
- RlmL, 23S rRNA G2445 N2-methylase RlmL (COG0116; EC 2.1.1.173): D2962_RS04635 (WP_122014282.1, 381 aa)
- RlmN, 23S rRNA A2503 and tRNA A37 adenine C2-methylase RlmN (COG0820; EC 2.1.1.192): D2962_RS07020 (WP_120766647.1, 345 aa)
- RlhA, 23S rRNA C2501 and tRNA U34 5'-hydroxylation protein RlhA/YrrN/YrrO (COG0826): D2962_RS09265 (WP_122014802.1, 808 aa)
- RluA, 23S rRNA- or tRNA-specific pseudouridine synthase RluA (COG0564; EC 5.4.99.28;EC 5.4.99.29): D2962_RS06955 (WP_245984946.1, 306 aa)
- MrnC, 23S rRNA maturation mini-RNase III (COG1939; EC 3.1.26.-): D2962_RS16025 (WP_120765924.1, 147 aa)
- YhaM, 23S rRNA maturation 3'-5' exoribonuclease YhaM (COG3481): D2962_RS18385 (WP_245984909.1, 148 aa)
Not found in this genome: RlmE (COG0293), RlmF (COG3129), RlmJ (COG2961), RlmM (COG2933)
